Pathway: Folate biosynthesis - Paenibacillus borealis
KEGG pathway pbd00790
Organism: Paenibacillus borealis (Prokaryotes > Bacteria > Bacilli > Paenibacillus)
Derived from the reference map by orthology, which does not show that the pathway is active here.
Class: Metabolism > Metabolism of cofactors and vitamins

## PreQ1 biosynthesis, GTP => 7-Aminomethyl-7-deazaguanine (module M00988, complete in this genome)
1) GTP => Formamidopyrimidine nucleoside triphosphate. GTP + H2O <=> Formamidopyrimidine nucleoside triphosphate (R00428, EC 3.5.4.16). Catalysed by GTP cyclohydrolase IA: PBOR_03175.
2) Formamidopyrimidine nucleoside triphosphate => 2,5-Diaminopyrimidine nucleoside triphosphate. Formamidopyrimidine nucleoside triphosphate + H2O <=> 2,5-Diaminopyrimidine nucleoside triphosphate + Formate (R05046, EC 3.5.4.16). Catalysed by GTP cyclohydrolase IA: PBOR_03175.
3) 2,5-Diaminopyrimidine nucleoside triphosphate <=> 2,5-Diamino-6-(5'-triphosphoryl-3',4'-trihydroxy-2'-oxopentyl)-amino-4-oxopyrimidine (R05048, EC 3.5.4.16). Catalysed by GTP cyclohydrolase IA: PBOR_03175.
4) 2,5-Diamino-6-(5'-triphosphoryl-3',4'-trihydroxy-2'-oxopentyl)-amino-4-oxopyrimidine => 7,8-Dihydroneopterin 3'-triphosphate. 7,8-Dihydroneopterin 3'-triphosphate + H2O <=> 2,5-Diamino-6-(5'-triphosphoryl-3',4'-trihydroxy-2'-oxopentyl)-amino-4-oxopyrimidine (R04639, EC 3.5.4.16). Catalysed by GTP cyclohydrolase IA: PBOR_03175.
5) 7,8-Dihydroneopterin 3'-triphosphate => 6-Carboxy-5,6,7,8-tetrahydropterin. 7,8-Dihydroneopterin 3'-triphosphate + H2O <=> 6-Carboxy-5,6,7,8-tetrahydropterin + Acetaldehyde + Triphosphate (R09959, EC 4.1.2.50). Catalysed by 6-pyruvoyltetrahydropterin/6-carboxytetrahydropterin synthase: PBOR_19765.
6) 6-Carboxy-5,6,7,8-tetrahydropterin => 7-Carboxy-7-carbaguanine. 6-Carboxy-5,6,7,8-tetrahydropterin <=> 7-Carboxy-7-carbaguanine + Ammonia (R10002, EC 4.3.99.3). Catalysed by 7-carboxy-7-deazaguanine synthase: PBOR_19760.
7) 7-Carboxy-7-carbaguanine => 7-Cyano-7-carbaguanine. 2 ATP + Ammonia + 7-Carboxy-7-carbaguanine <=> 2 AMP + 2 Diphosphate + 7-Cyano-7-carbaguanine (R09978, EC 6.3.4.20). Catalysed by 7-cyano-7-deazaguanine synthase: PBOR_19770.
8) 7-Cyano-7-carbaguanine => 7-Aminomethyl-7-carbaguanine. 7-Aminomethyl-7-carbaguanine + 2 NADP+ <=> 7-Cyano-7-carbaguanine + 2 NADPH + 2 H+ (R07605, EC 1.7.1.13). Catalysed by 7-cyano-7-deazaguanine reductase: PBOR_19775.

## Molybdenum cofactor biosynthesis, GTP => molybdenum cofactor (module M00880, complete in this genome)
1) GTP => (8S)-3',8-Cyclo-7,8-dihydroguanosine 5'-triphosphate. GTP + S-Adenosyl-L-methionine + Reduced acceptor <=> (8S)-3',8-Cyclo-7,8-dihydroguanosine 5'-triphosphate + 5'-Deoxyadenosine + L-Methionine + Acceptor (R09394, EC 4.1.99.22). Catalysed by GTP 3',8-cyclase: PBOR_33940.
2) (8S)-3',8-Cyclo-7,8-dihydroguanosine 5'-triphosphate => Precursor Z. (8S)-3',8-Cyclo-7,8-dihydroguanosine 5'-triphosphate + H2O <=> Precursor Z + Diphosphate (R11372, EC 4.6.1.17). Catalysed by cyclic pyranopterin monophosphate synthase: moaC (PBOR_05930).
3) Precursor Z => Molybdopterin. Precursor Z + 2 Thiocarboxy-[sulfur-carrier protein] <=> Molybdopterin + 2 Sulfur-carrier protein (R09395, EC 2.8.1.12). Catalysed by MoaE-MoaD fusion protein: PBOR_11185.
4) Molybdopterin => Adenylated molybdopterin. ATP + Molybdopterin <=> Diphosphate + Adenylated molybdopterin (R09726, EC 2.7.7.75). Catalysed by molybdopterin adenylyltransferase: PBOR_20615; molybdopterin adenylyltransferase: PBOR_05935.
5) Adenylated molybdopterin => Molybdoenzyme molybdenum cofactor. Adenylated molybdopterin + Molybdate <=> Molybdoenzyme molybdenum cofactor + AMP + H2O (R09735, EC 2.10.1.1). Catalysed by molybdopterin molybdotransferase: PBOR_20000.

## Tetrahydrofolate biosynthesis, GTP => THF (module M00126, partly present)
1) GTP => Formamidopyrimidine nucleoside triphosphate. Reaction R00428 (PBOR_03175), as in step 1 of module M00988.
2) Formamidopyrimidine nucleoside triphosphate => 2,5-Diaminopyrimidine nucleoside triphosphate. Reaction R05046 (PBOR_03175), as in step 2 of module M00988.
3) 2,5-Diaminopyrimidine nucleoside triphosphate => 2,5-Diamino-6-(5'-triphosphoryl-3',4'-trihydroxy-2'-oxopentyl)-amino-4-oxopyrimidine. Reaction R05048 (PBOR_03175), as in step 3 of module M00988.
4) 2,5-Diamino-6-(5'-triphosphoryl-3',4'-trihydroxy-2'-oxopentyl)-amino-4-oxopyrimidine => 7,8-Dihydroneopterin 3'-triphosphate. Reaction R04639 (PBOR_03175), as in step 4 of module M00988.
5) 7,8-Dihydroneopterin 3'-triphosphate => Dihydroneopterin phosphate. Reaction R04638. No gene is listed for this step.
6) Dihydroneopterin phosphate => 7,8-Dihydroneopterin. Reaction R04621. No gene is listed for this step.
- Alternative to steps 5-6: 7,8-Dihydroneopterin 3'-triphosphate => 7,8-Dihydroneopterin. 7,8-Dihydroneopterin 3'-triphosphate + 3 H2O <=> 7,8-Dihydroneopterin + 3 Orthophosphate (R04620, EC 3.1.3.1). Catalysed by alkaline phosphatase: PBOR_33085.
7) 7,8-Dihydroneopterin => 6-(Hydroxymethyl)-7,8-dihydropterin. 7,8-Dihydroneopterin <=> Glycolaldehyde + 6-(Hydroxymethyl)-7,8-dihydropterin (R03504, EC 4.1.2.25). Catalysed by 7,8-dihydroneopterin aldolase/epimerase/oxygenase: PBOR_00360.
8) 6-(Hydroxymethyl)-7,8-dihydropterin => 6-Hydroxymethyl-7,8-dihydropterin diphosphate. ATP + 6-(Hydroxymethyl)-7,8-dihydropterin <=> AMP + 6-Hydroxymethyl-7,8-dihydropterin diphosphate (R03503, EC 2.7.6.3). Catalysed by 2-amino-4-hydroxy-6-hydroxymethyldihydropteridine diphosphokinase: PBOR_00365.
9) From the product of step 7: 6-(Hydroxymethyl)-7,8-dihydropterin => Dihydropteroate. 6-(Hydroxymethyl)-7,8-dihydropterin + 4-Aminobenzoate <=> Dihydropteroate + H2O (R03066, EC 2.5.1.15). Catalysed by dihydropteroate synthase: PBOR_00355.
10) From the product of step 8: 6-Hydroxymethyl-7,8-dihydropterin diphosphate => Dihydropteroate. 6-Hydroxymethyl-7,8-dihydropterin diphosphate + 4-Aminobenzoate <=> Diphosphate + Dihydropteroate (R03067, EC 2.5.1.15). Catalysed by dihydropteroate synthase: PBOR_00355.
11) Dihydropteroate => Dihydrofolate. ATP + Dihydropteroate + L-Glutamate <=> ADP + Orthophosphate + Dihydrofolate (R02237, EC 6.3.2.12, 6.3.2.17). Catalysed by dihydrofolate synthase / folylpolyglutamate synthase: PBOR_28600.
12) Dihydrofolate <=> Tetrahydrofolate. Reaction R00936 or R00939. No gene is listed for this step.

## Further reactions
- GTP => 2,5-Diamino-6-(5-phospho-D-ribosylamino)pyrimidin-4(3H)-one. GTP + 4 H2O <=> Formate + 2,5-Diamino-6-(5-phospho-D-ribosylamino)pyrimidin-4(3H)-one + 2 Orthophosphate (R00425, EC 3.5.4.25). Catalysed by GTP cyclohydrolase II: PBOR_17045, PBOR_30970; 3,4-dihydroxy 2-butanone 4-phosphate synthase / GTP cyclohydrolase II: PBOR_23585.
- 7,8-Dihydroneopterin 3'-triphosphate => 6-Pyruvoyltetrahydropterin. 7,8-Dihydroneopterin 3'-triphosphate <=> 6-Pyruvoyltetrahydropterin + Triphosphate (R04286, EC 4.2.3.12). Catalysed by 6-pyruvoyltetrahydropterin/6-carboxytetrahydropterin synthase: PBOR_19765.
- 7,8-Dihydroneopterin => 7,8-Dihydroxanthopterin. 7,8-Dihydroneopterin + Oxygen <=> 7,8-Dihydroxanthopterin + Formate + Glycolaldehyde (R11037, EC 1.13.11.81). Catalysed by 7,8-dihydroneopterin aldolase/epimerase/oxygenase: PBOR_00360.
- 7,8-Dihydroneopterin <=> 7,8-Dihydromonapterin (R11073, EC 5.1.99.8). Catalysed by 7,8-dihydroneopterin aldolase/epimerase/oxygenase: PBOR_00360.
- Tetrahydrofolate <=> THF-L-glutamate. ATP + Tetrahydrofolate + L-Glutamate <=> ADP + Orthophosphate + THF-L-glutamate (R00942, EC 6.3.2.17). Catalysed by dihydrofolate synthase / folylpolyglutamate synthase: PBOR_28600.
- 4a-Hydroxytetrahydrobiopterin => Dihydrobiopterin. 4a-Hydroxytetrahydrobiopterin <=> Dihydrobiopterin + H2O (R04734, EC 4.2.1.96). Catalysed by 4a-hydroxytetrahydrobiopterin dehydratase: PBOR_00485.
- 4-Amino-4-deoxychorismate => 4-Aminobenzoate. 4-Amino-4-deoxychorismate <=> 4-Aminobenzoate + Pyruvate (R05553, EC 4.1.3.38). Catalysed by 4-amino-4-deoxychorismate lyase: PBOR_00350.
- Chorismate => 4-Amino-4-deoxychorismate. Chorismate + 2 L-Glutamine + H2O <=> 4-Amino-4-deoxychorismate + 2 L-Glutamate + Ammonia (R12939, EC 2.6.1.123). Catalysed by 4-amino-4-deoxychorismate synthase (2-amino-4-deoxychorismate-forming) component II: PBOR_00345; 4-amino-4-deoxychorismate synthase (2-amino-4-deoxychorismate-forming) component I: PBOR_00340.
- THF-polyglutamate <=> THF-polyglutamate. ATP + THF-polyglutamate(n) + L-Glutamate <=> ADP + Orthophosphate + THF-polyglutamate(n+1) (R04241, EC 6.3.2.17). Catalysed by dihydrofolate synthase / folylpolyglutamate synthase: PBOR_28600.

## Compounds on the reference map, across all species
GTP; Tetrahydrofolate; 5-Phospho-alpha-D-ribose 1-diphosphate; 4-Hydroxybenzoate; Chorismate; Glycolaldehyde; Dihydrobiopterin; Tetrahydrobiopterin; Dihydrofolate; Folate; 4-Aminobenzoate; Sepiapterin; Dihydropteroate; 5,6,7,8-Tetrahydromethanopterin; 6-(Hydroxymethyl)-7,8-dihydropterin; 2,5-Diamino-6-(5-phospho-D-ribosylamino)pyrimidin-4(3H)-one; Pyrimidodiazepine; 7,8-Dihydrobiopterin; THF-polyglutamate; 6-Pyruvoyltetrahydropterin; 6-Lactoyl-5,6,7,8-tetrahydropterin; 6-Hydroxymethyl-7,8-dihydropterin diphosphate; 7,8-Dihydroneopterin; 7,8-Dihydroneopterin 3'-triphosphate; Formamidopyrimidine nucleoside triphosphate; 2,5-Diaminopyrimidine nucleoside triphosphate; Molybdopterin; Dihydroneopterin phosphate; Neopterin; 7,8-Dihydromethanopterin; 2,5-Diamino-6-(5'-triphosphoryl-3',4'-trihydroxy-2'-oxopentyl)-amino-4-oxopyrimidine; Biopterin; THF-L-glutamate; 4-Amino-4-deoxychorismate; 4a-Hydroxytetrahydrobiopterin; 7-Cyano-7-carbaguanine; 7-Aminomethyl-7-carbaguanine; Molybdoenzyme molybdenum cofactor; Precursor Z; Tetrahydrosarcinapterin; Adenylated molybdopterin; Guanylyl molybdenum cofactor; 6-Carboxy-5,6,7,8-tetrahydropterin; 7-Carboxy-7-carbaguanine; L-threo-Tetrahydrobiopterin; 4-(beta-D-Ribofuranosyl)aniline 5'-phosphate; N-[(7,8-Dihydropterin-6-yl)methyl]-4-(beta-D-ribofuranosyl)aniline 5'-phosphate; 7,8-Dihydroneopterin 2'-phosphate; 7,8-Dihydroneopterin 2',3'-cyclic phosphate; 5,6,7,8-Tetrahydromonapterin; 7,8-Dihydromonapterin; 7,8-Dihydroxanthopterin; 7,8-Dihydromonapterin 3'-triphosphate; 4-(beta-D-Ribofuranosyl)phenol 5'-phosphate; (8S)-3',8-Cyclo-7,8-dihydroguanosine 5'-triphosphate; Cytidylyl molybdenum cofactor; Thio-molybdenum cofactor; 6-(1'-Hydroxy-2'-oxopropyl)-tetrahydropterin

## Modules complete in this genome
- Molybdenum cofactor biosynthesis, GTP => molybdenum cofactor (M00880)
- PreQ1 biosynthesis, GTP => 7-Aminomethyl-7-deazaguanine (M00988)

## Related pathways
- Purine metabolism; Benzoate degradation; Phenylalanine, tyrosine and tryptophan biosynthesis; One carbon pool by folate; Methane metabolism
